Amino acid metabolism > biosynthesis > aspartate family > aspartate-derived amino acids > isoleucine > valine/leucine/isoleucine aminotransferase
Brachypodium distachyon, MapMan bin assignment (PLAZA 5.0)

Identifier: 4.1.2.2.8.6
Parent bin: Amino acid metabolism > biosynthesis > aspartate family > aspartate-derived amino acids > isoleucine

Genes assigned to this bin (4):
LOC100829265 LOC100837096 LOC100837615 LOC100839637
